# Cellular respiration > tricarboxylic acid cycle > succinate dehydrogenase complex > assembly

Organism: Helianthus annuus
Source: MapMan bin assignment (PLAZA 5.0)

Cellular respiration > tricarboxylic acid cycle > succinate dehydrogenase complex > assembly > flavinylation factor (SDHAF2) (1):
HanXRQChr02g0034361

Identifier: 2.3.6.2
Parent bin: Cellular respiration > tricarboxylic acid cycle > succinate dehydrogenase complex
Child terms with annotated genes: Cellular respiration > tricarboxylic acid cycle > succinate dehydrogenase complex > assembly > flavinylation factor (SDHAF2) (1)
